MapMan bin: Cytoskeleton organisation > microfilament network > actin polymerisation > Arp2/3 actin polymerization initiation complex > component ArpC2
Species: Oryza sativa Japonica Group
Database: MapMan bin assignment (MapMan store resource 541)
Identifier: 20.2.2.1.4
Parent bin: Cytoskeleton organisation > microfilament network > actin polymerisation > Arp2/3 actin polymerization initiation complex

Genes assigned to this bin (2):
- LOC4324174 (actin-related protein 2/3 complex subunit 2A)
- LOC4336383 (actin-related protein 2/3 complex subunit 2B)
